Organism: Lotus japonicus
Source: MapMan bin assignment (MapMan store resource 543)

Genes assigned to this bin (1):
- lotjagi3g1v0484300

MapMan bin: Protein biosynthesis > organelle machinery > plastidial ribosome biogenesis > large ribosomal subunit proteome > component bL9c
Identifier: 17.6.2.2.7
Parent bin: Protein biosynthesis > organelle machinery > plastidial ribosome biogenesis > large ribosomal subunit proteome
